Methylglyoxal Metabolism in Halocynthiibacter namhaensis RA2 3
Subsystem of EMBL GEMs Halocynthiibacter namhaensis RA2 3, a genome-scale metabolic model of Halocynthiibacter namhaensis RA2 3. It holds 5 reactions and 2 genes.
The model file names no subsystems; reactions are grouped by the subsystem or pathway that their identifiers have in BiGG, VMH, KEGG or MetaCyc, so a group may be only a fragment of its pathway.

- H+ + D-Lactaldehyde + NADH ⇌ (R)-Propane-1,2-diol + NAD+ in the cytosol. Lacaldehyde reductase (R-propane-1,2-diol forming) (EC 1.1.1.77), no gene assigned.
- Dihydroxyacetone phosphate → Methylglyoxal + Phosphate in the cytosol. Methylglyoxal synthase (EC 4.2.3.3), spontaneous (no gene).
- H+ + Methylglyoxal + NADPH → L-Lactaldehyde + NADP+ in the cytosol. L-Lactaldehyde:NADP+ 1-oxidoreductase (EC 1.2.1.49), no gene assigned.
- Reduced glutathione + Methylglyoxal → (R)-S-Lactoylglutathione in the cytosol. Lactoylglutathione lyase (EC 4.4.1.5), encoded by WP_039020133.1.
- H2O + (R)-S-Lactoylglutathione → Reduced glutathione + H+ + D-Lactate in the cytosol. Hydroxyacylglutathione hydrolase (EC 3.1.2.6), encoded by WP_082005647.1.

Genes: WP_082005647.1, WP_039020133.1